Butanoate metabolism in [Bacilli] bacterium Phil2 (metagenomic species pangenome msp_1204)
Subsystem of Gut microbiome atlas model msp_1204, a genome-scale metabolic model of [Bacilli] bacterium Phil2 (metagenomic species pangenome msp_1204). It holds 4 reactions.
The model file names no subsystems; reactions are grouped by the subsystem or pathway that their identifiers have in BiGG, VMH, KEGG or MetaCyc, so a group may be only a fragment of its pathway.

1. 4-Hydroxybutanoate:NAD+ oxidoreductase, EC 1.1.1.61
   NADH + H+ + 4-Oxobutanoate => NAD + 4-Hydroxybutanoate  (cytosol)

2. acetyl-CoA: 4-hydroxybutanoate CoA transferase, EC 2.8.3.-
   Acetyl-CoA + 4-Hydroxybutanoate <=> Acetate + 4-Hydroxybutyryl-CoA  (cytosol)

3. 4-hydroxybutyryl-CoA dehydratase, EC 4.2.1.120
   4-Hydroxybutyryl-CoA <=> H2O + 3-Butenoyl-CoA  (cytosol)

4. Vinylacetyl-CoA delta3-delta2-isomerase, EC 5.3.3.3
   3-Butenoyl-CoA <=> Crotonyl-CoA  (cytosol)